MapMan bin: Protein homeostasis > ubiquitin-proteasome system > ubiquitin-fold protein deconjugation
Species: Fragaria vesca
Database: MapMan bin assignment (PLAZA 5.0)
Identifier: 19.2.3
Parent bin: Protein homeostasis > ubiquitin-proteasome system
Child terms with annotated genes: Protein homeostasis > ubiquitin-proteasome system > ubiquitin-fold protein deconjugation > ubiquitin deconjugation (36); Protein homeostasis > ubiquitin-proteasome system > ubiquitin-fold protein deconjugation > SUMO deconjugation (7); Protein homeostasis > ubiquitin-proteasome system > ubiquitin-fold protein deconjugation > RUB deconjugation (14); Protein homeostasis > ubiquitin-proteasome system > ubiquitin-fold protein deconjugation > UFM deconjugation (1)

Protein homeostasis > ubiquitin-proteasome system > ubiquitin-fold protein deconjugation > ubiquitin deconjugation (36):
- FvH4_1g14572
- FvH4_1g23260
- FvH4_4g24091
- FvH4_3g26930
- FvH4_2g14201
- FvH4_2g37100
- FvH4_4g22670
- FvH4_7g18921
- FvH4_2g35301
- FvH4_5g19870
- FvH4_6g20680
- FvH4_4g16490
- FvH4_1g29170
- FvH4_1g02230
- FvH4_6g21220
- FvH4_6g16161
- FvH4_6g12160
- FvH4_6g32980
- FvH4_1g20720
- FvH4_5g35500
- FvH4_6g12151
- FvH4_3g22670
- FvH4_3g26140
- FvH4_1g01010
- FvH4_3g31490
- FvH4_6g39711
- FvH4_6g54451
- FvH4_4g33330
- FvH4_7g06300
- FvH4_5g10610
- FvH4_2g41240
- FvH4_6g22905
- FvH4_2g30650
- FvH4_3g25610
- FvH4_7g02050
- FvH4_3g16820

Protein homeostasis > ubiquitin-proteasome system > ubiquitin-fold protein deconjugation > SUMO deconjugation (7):
FvH4_2g11700, FvH4_3g25530, FvH4_4g18241, FvH4_4g33290, FvH4_4g34560, FvH4_5g07530, FvH4_5g35390

Protein homeostasis > ubiquitin-proteasome system > ubiquitin-fold protein deconjugation > RUB deconjugation (14):
FvH4_2g36890, FvH4_2g40000, FvH4_3g33710, FvH4_3g41360, FvH4_4g27570, FvH4_4g33330, FvH4_4g37251, FvH4_5g19860, FvH4_5g19870, FvH4_5g29770, FvH4_6g48790, FvH4_6g52990, FvH4_7g10110, FvH4_7g13330

Protein homeostasis > ubiquitin-proteasome system > ubiquitin-fold protein deconjugation > UFM deconjugation (1):
- FvH4_5g06990
